Organism: Saccharomonospora azurea NA-128. Proteins placed by automatic annotation (unreviewed entries).

Other members. Genes: pafA (SacazDRAFT_00846, H8GCV7)

Pathway: protein pupylation (protein modification) in Saccharomonospora azurea NA-128.
